Cysteine Metabolism in Fontimonas thermophila DSM 23609
Subsystem of EMBL GEMs Fontimonas thermophila DSM 23609, a genome-scale metabolic model of Fontimonas thermophila DSM 23609. It holds 11 reactions and 16 genes.
The model file names no subsystems; reactions are grouped by the subsystem or pathway that their identifiers have in BiGG, VMH, KEGG or MetaCyc, so a group may be only a fragment of its pathway.

1. Alanyl aminopeptidase (cys-gly) (AMPTASECG), EC 3.4.13.18
   Cys-Gly + H2O -> L-Cysteine + Glycine  (cytosol)
   Genes: WP_091530263.1 or WP_091532764.1 or WP_091533974.1

2. Cysteine desulfurase (CYSDSF)
   L-Cysteine -> L-Alanine + Sulfur  (cytosol)
   Genes: WP_091533974.1

3. Sulfate adenyltransferase (SADT2), EC 2.7.7.4
   ATP + GTP + H2O + Sulfate -> Adenosine 5'-phosphosulfate + GDP + Phosphate + Diphosphate  (cytosol)
   Genes: WP_091533659.1

4. Adenylyl-sulfate kinase (ADSK), EC 2.7.1.25
   Adenosine 5'-phosphosulfate + ATP -> ADP + H+ + 3'-Phosphoadenylyl sulfate  (cytosol)
   Genes: WP_091532554.1 or WP_091535132.1

5. Phosphoadenylyl-sulfate reductase (thioredoxin) (PAPSR), EC 1.8.4.8
   3'-Phosphoadenylyl sulfate + Reduced thioredoxin -> 2 H+ + Adenosine 3',5'-bisphosphate + Sulfite + Oxidized thioredoxin  (cytosol)
   Genes: WP_091532651.1 or WP_091535305.1 or (WP_091530432.1 and WP_091532651.1) or (WP_091532651.1 and WP_091535305.1)

6. 3',5'-bisphosphate nucleotidase (BPNT), EC 3.1.3.7
   H2O + Adenosine 3',5'-bisphosphate -> AMP + Phosphate  (cytosol)
   Genes: WP_091535365.1

7. Phosphoadenylyl-sulfate reductase (glutaredoxin) (PAPSR2), EC 1.8.4.8
   Glutaredoxin (reduced) + 3'-Phosphoadenylyl sulfate -> Glutaredoxin (oxidized) + 2 H+ + Adenosine 3',5'-bisphosphate + Sulfite  (cytosol)
   Genes: WP_091532651.1 or WP_091532865.1 or WP_091533526.1 or (WP_091532651.1 and WP_091532865.1) or (WP_091532651.1 and WP_091533526.1)

8. Serine O-acetyltransferase (SERAT), EC 2.3.1.30
   Acetyl-CoA + L-Serine <-> O-Acetyl-L-serine + Coenzyme A  (cytosol)
   Genes: WP_091530177.1 or WP_091533967.1

9. Cysteine synthase (CYSS), EC 2.5.1.65
   O-Acetyl-L-serine + Hydrogen sulfide -> Acetate + L-Cysteine + H+  (cytosol)
   Genes: WP_091535142.1

10. O-acetyl-L-serine sulfhydrylase (SLCYSS), EC 2.5.1.47
   O-Acetyl-L-serine + Thiosulfate -> Acetate + S-Sulfo-L-cysteine  (cytosol)
   Genes: WP_091532677.1

11. S-sulfo-L-cysteine sulfite lyase (SCYSSL)
   2 Reduced glutathione + S-Sulfo-L-cysteine -> L-Cysteine + Oxidized glutathione + H+ + Sulfite  (cytosol)